Isopentenyl diphosphate biosynthesis via DXP pathway in Clavibacter tessellarius

Class: Isoprenoid biosynthesis. Proteins placed by automatic annotation (unreviewed entries).

Sub-pathway: isopentenyl diphosphate from 1-deoxy-D-xylulose 5-phosphate
Step 1 of 6: 1-deoxy-D-xylulose-5-phosphate reductoisomerase (EC 1.1.1.267). Genes: dxr (B5P24_09655, A0A225C9N8)
  2-C-methyl-D-erythritol 4-phosphate + NADP(+) = 1-deoxy-D-xylulose 5-phosphate + NADPH + H(+) [RHEA:13717]
Step 3 of 6: 4-(cytidine 5'-diphospho)-2-C-methyl-D-erythritol kinase (EC 2.7.1.148). Genes: ispE (B5P24_08705, A0A225CH58)
  4-CDP-2-C-methyl-D-erythritol + ATP = 4-CDP-2-C-methyl-D-erythritol 2-phosphate + ADP + H(+) [RHEA:18437]
Step 4 of 6: 2-C-methyl-D-erythritol 2,4-cyclodiphosphate synthase (EC 4.6.1.12); 2-C-methyl-D-erythritol 4-phosphate cytidylyltransferase (EC 2.7.7.60). Genes: ispDF (B5P24_08070, A0A225CKM0)
  4-CDP-2-C-methyl-D-erythritol 2-phosphate = 2-C-methyl-D-erythritol 2,4-cyclic diphosphate + CMP [RHEA:23864]
  2-C-methyl-D-erythritol 4-phosphate + CTP + H(+) = 4-CDP-2-C-methyl-D-erythritol + diphosphate [RHEA:13429]
Step 5 of 6: (E)-4-hydroxy-3-methylbut-2-enyl-diphosphate synthase (flavodoxin) (EC 1.17.7.3). Genes: ispG (B5P24_09675, A0A225CLJ1)
  (2E)-4-hydroxy-3-methylbut-2-enyl diphosphate + oxidized [flavodoxin] + H2O + 2 H(+) = 2-C-methyl-D-erythritol 2,4-cyclic diphosphate + reduced [flavodoxin] [RHEA:43604]
Step 6 of 6: 4-hydroxy-3-methylbut-2-enyl diphosphate reductase (EC 1.17.7.4). Genes: ispH (B5P24_09350, A0A225CQ13)
  isopentenyl diphosphate + 2 oxidized [2Fe-2S]-[ferredoxin] + H2O = (2E)-4-hydroxy-3-methylbut-2-enyl diphosphate + 2 reduced [2Fe-2S]-[ferredoxin] + 2 H(+) [RHEA:24488]
  dimethylallyl diphosphate + 2 oxidized [2Fe-2S]-[ferredoxin] + H2O = (2E)-4-hydroxy-3-methylbut-2-enyl diphosphate + 2 reduced [2Fe-2S]-[ferredoxin] + 2 H(+) [RHEA:24825]
